Other types of O-glycan biosynthesis - Pangasianodon hypophthalmus (striped catfish)
KEGG pathway phyp00514
Organism: Pangasianodon hypophthalmus (striped catfish) (Eukaryotes > Animals > Fishes > Siluriformes)
The steps and any description are KEGG's general ones. This genome's genes are matched to them by orthology.
Class: Metabolism > Glycan biosynthesis and metabolism

Reactions
- UDP-alpha-D-galactose + Procollagen 5-hydroxy-L-lysine <=> UDP + 5-(D-Galactosyloxy)-L-lysine-procollagen (R03380, EC 2.4.1.50). Catalysed by collagen beta-1,O-galactosyltransferase: colgalt1b (113526998), colgalt2b (113534876), colgalt2a (113540465), cercam (113544188), colgalt1a (113546183); lysyl hydroxylase/galactosyltransferase/glucosyltransferase: plod3 (113525458).
- UDP-glucose + 5-(D-Galactosyloxy)-L-lysine-procollagen <=> UDP + 1,2-D-Glucosyl-5-D-(galactosyloxy)-L-lysine-procollagen (R04491, EC 2.4.1.66). Catalysed by lysyl hydroxylase/galactosyltransferase/glucosyltransferase: plod3.
- UDP-N-acetyl-D-galactosamine + [Protein]-L-serine <=> UDP + Tn antigen (R05907, EC 2.4.1.41). Catalysed by polypeptide N-acetylgalactosaminyltransferase: galnt13 (113526038), galnt5 (113526305), galnt3 (113526309), galnt14 (113528816), galnt6 (113530876), galnt1 (113532689), galnt17 (113532892), galnt4 (113536020), galnt12 (113536192), galnt18b (113536735), galntl6 (113538297), galnt16 (113539016), galnt2 (113541211), galnt7 (113541283), galnt11 (113545406), galnt18a (113546614), galnt8 (113546644).
- UDP-D-galactose + Tn antigen <=> UDP + Thomsen-Friedenreich antigen (R05908, EC 2.4.1.122). Catalysed by glycoprotein-N-acetylgalactosamine 3-beta-galactosyltransferase: c1galt1la (113530505), c1galt1lb (113545818); C1GALT1-specific chaperone 1: c1galt1c1 (113528710).
- Dolichyl phosphate D-mannose + [Protein]-L-serine <=> Dolichyl phosphate + G13027 (R07620, EC 2.4.1.109). Catalysed by dolichyl-phosphate-mannose-protein mannosyltransferase: pomt1 (113537090), pomt2 (113538583).
- UDP-D-xylose + G13051 <=> UDP + G03532 (R09290, EC 2.4.2.42). Catalysed by UDP-D-xylose:beta-D-glucoside alpha-1,3-D-xylosyltransferase: gxylt1 (113529530), gxylt2 (113536056).
- GDP-L-fucose + [Protein]-L-serine <=> GDP + G13052 (R09295, EC 2.4.1.221). Catalysed by peptide-O-fucosyltransferase: pofut2 (113526014), pofut1 (113530366).
- UDP-N-acetyl-D-glucosamine + G13052 <=> UDP + G13053 (R09296, EC 2.4.1.222). Catalysed by fringe: rfng (113527078), lfng (113536168).
- CMP-N-acetylneuraminate + G13054 <=> CMP + G05914 (R09297, EC 2.4.3.6). Catalysed by N-acetyllactosaminide alpha-2,3-sialyltransferase (sialyltransferase 6): st3gal3a (113526502), st3gal3b (113546447).
- CMP-N-acetylneuraminate + G13054 <=> CMP + G10982 (R09298, EC 2.4.3.1). Catalysed by beta-galactoside alpha-2,6-sialyltransferase (sialyltransferase 1): st6gal1 (113541806); beta-galactoside alpha-2,6-sialyltransferase (sialyltransferase 2): st6gal2a (113525857), st6gal2b (113538434).
- UDP-D-galactose + G13053 <=> UDP + G13054 (R09299, EC 2.4.1.-). Catalysed by beta-1,4-galactosyltransferase 1: b4galt1l (113540104); beta-1,4-galactosyltransferase 2: b4galt2 (113540513); beta-1,4-galactosyltransferase 3: b4galt3 (113530669).
- UDP-N-acetyl-D-glucosamine + [Protein]-L-serine <=> UDP + G12573 (R09304, EC 2.4.1.255). Catalysed by protein O-GlcNAc transferase: ogt.1 (113542871); EGF domain-specific O-GlcNAc transferase: eogt (113539733).
- UDP-D-glucose + [Protein]-L-serine <=> UDP + G13051 (R09315, EC 2.4.1.376). Catalysed by EGF-domain serine glucosyl/xylosyltransferase: poglut1 (113537643).
- UDP-D-glucose + G13052 <=> UDP + G10981 (R09316, EC 2.4.1.-). Catalysed by UDP-glucose:O-linked fucose beta-1,3-glucosyltransferase: b3glcta (113539400), b3glctb (113543423).
- UDP-D-xylose + G03532 <=> UDP + G10913 (R12637, EC 2.4.2.62). Catalysed by xylosyl alpha-1,3-xylosyltransferase: xxylt1 (113536584).

Other genes on the map
- pofut3 (113543463): peptide-O-fucosyltransferase [K09669; EC 2.4.1.221]
- pofut4 (113542894): peptide-O-fucosyltransferase [K11257; EC 2.4.1.221]
